A KEGG organism pathway
Organism: Gordonia sihwensis (Prokaryotes > Bacteria > Actinomycetota > Gordonia)
Genes are placed on KEGG's reference pathway by orthology. The organism may not use every step.

Reactions:
- Propanoyl-CoA <=> Propenoyl-CoA. Propanoyl-CoA + Oxygen <=> Propenoyl-CoA + Hydrogen peroxide (R12356, EC 1.3.3.6). Catalysed by acyl-CoA oxidase: P5P27_08680.
- Propenoyl-CoA <=> 3-Hydroxypropionyl-CoA. 3-Hydroxypropionyl-CoA <=> Propenoyl-CoA + H2O (R03045, EC 4.2.1.17). Catalysed by enoyl-CoA hydratase: P5P27_01755, P5P27_13625; 3-hydroxyacyl-CoA dehydrogenase / enoyl-CoA hydratase / 3-hydroxybutyryl-CoA epimerase: P5P27_18255.
- 3-Oxopropanoate => Acetyl-CoA. 3-Oxopropanoate + CoA + NAD+ <=> Acetyl-CoA + CO2 + NADH + H+ (R00705, EC 1.2.1.18, 1.2.1.27). Catalysed by malonate-semialdehyde dehydrogenase (acetylating) / methylmalonate-semialdehyde dehydrogenase: P5P27_13940, P5P27_19255.
- 3-Oxopropanoate => Acetyl-CoA. 3-Oxopropanoate + CoA + NADP+ <=> Acetyl-CoA + CO2 + NADPH + H+ (R00706, EC 1.2.1.18). Catalysed by malonate-semialdehyde dehydrogenase (acetylating) / methylmalonate-semialdehyde dehydrogenase: P5P27_13940, P5P27_19255.
- beta-Alanine <=> 3-Oxopropanoate. beta-Alanine + 2-Oxoglutarate <=> 3-Oxopropanoate + L-Glutamate (R00908, EC 2.6.1.19). Catalysed by 4-aminobutyrate aminotransferase: P5P27_16760.
- beta-Alanine => Pantothenate. ATP + (R)-Pantoate + beta-Alanine <=> AMP + Diphosphate + Pantothenate (R02473, EC 6.3.2.1). Catalysed by pantoate--beta-alanine ligase: panC (P5P27_16415).
- L-Aspartate => beta-Alanine. L-Aspartate <=> beta-Alanine + CO2 (R00489, EC 4.1.1.11, 4.1.1.15). Catalysed by aspartate 1-decarboxylase: P5P27_16410; glutamate decarboxylase: P5P27_17225.
- 3-Aminopropanal => beta-Alanine. 3-Aminopropanal + NAD+ + H2O <=> beta-Alanine + NADH + H+ (R00904, EC 1.2.1.3, 1.2.1.5). Catalysed by aldehyde dehydrogenase (NAD+): P5P27_01375, P5P27_02135; aldehyde dehydrogenase (NAD(P)+): P5P27_15375.
- 4-Aminobutyraldehyde => 4-Aminobutanoate. 4-Aminobutyraldehyde + NAD+ + H2O <=> 4-Aminobutanoate + NADH + H+ (R02549, EC 1.2.1.3). Catalysed by aldehyde dehydrogenase (NAD+): P5P27_01375, P5P27_02135.

Compounds on the reference map, across all species:
Acetyl-CoA; L-Aspartate; Malonyl-CoA; beta-Alanine; Propanoyl-CoA; Uracil; L-Histidine; 3-Oxopropanoate; Spermidine; 4-Aminobutanoate; Malonate; Carnosine; 5,6-Dihydrouracil; 4-Aminobutyraldehyde; Spermine; Propynoate; Pantothenate; Propenoyl-CoA; 1,3-Diaminopropane; 3-Hydroxypropanoate; N-Acetyl-beta-alanine; beta-Alanyl-N(pi)-methyl-L-histidine; beta-Alanyl-CoA; 3-Ureidopropionate; D-4'-Phosphopantothenate; Quinolinate; beta-Alanyl-L-arginine; beta-Alanyl-L-lysine; 3-Aminopropanal; 3-Hydroxypropionyl-CoA; beta-Nitropropanoate; 3-Aminopropiononitrile

This pathway is beta-Alanine metabolism - Gordonia sihwensis.
KEGG pathway gsi00410
Class: Metabolism > Metabolism of other amino acids

Related pathways:
- Fatty acid biosynthesis; Pyrimidine metabolism; Alanine, aspartate and glutamate metabolism; Arginine and proline metabolism; Cyanoamino acid metabolism; Propanoate metabolism; Pantothenate and CoA biosynthesis
